Chromatin organisation > DNA methylation > RNA-directed DNA methylation (RdDM) pathway
Zea mays, MapMan bin assignment (PLAZA 5.0)

Identifier: 12.5.1
Parent bin: Chromatin organisation > DNA methylation
Child terms with annotated genes: Chromatin organisation > DNA methylation > RNA-directed DNA methylation (RdDM) pathway > methyl-DNA-binding factor (SUVH2/9) (1); Chromatin organisation > DNA methylation > RNA-directed DNA methylation (RdDM) pathway > RDR2-polymerase accessory protein (CLSY1/2) (1); Chromatin organisation > DNA methylation > RNA-directed DNA methylation (RdDM) pathway > de novo DNA methylase (DRM) (1); Chromatin organisation > DNA methylation > RNA-directed DNA methylation (RdDM) pathway > ribonuclease (RTL2) (1); Chromatin organisation > DNA methylation > RNA-directed DNA methylation (RdDM) pathway > siRNA-integrating factor (AGO) (4); Chromatin organisation > DNA methylation > RNA-directed DNA methylation (RdDM) pathway > DNA methylation accessory complex (DDR) (3); Chromatin organisation > DNA methylation > RNA-directed DNA methylation (RdDM) pathway > non-canonical RdDM pathway (8); Chromatin organisation > DNA methylation > RNA-directed DNA methylation (RdDM) pathway > downstream SUVH-DNAJ methylation reader complex (5); Chromatin organisation > DNA methylation > RNA-directed DNA methylation (RdDM) pathway > auxiliary factor (MORC) (8); Chromatin organisation > DNA methylation > RNA-directed DNA methylation (RdDM) pathway > stabilization factor (SGS3) (3); Chromatin organisation > DNA methylation > RNA-directed DNA methylation (RdDM) pathway > regulatory protein (IDN/IDP) (7); Chromatin organisation > DNA methylation > RNA-directed DNA methylation (RdDM) pathway > RNA polymerase-V auxiliary factor (KTF1/SPT5L) (2); Chromatin organisation > DNA methylation > RNA-directed DNA methylation (RdDM) pathway > RNA polymerase-IV/V auxiliary factor (RDM4) (1); Chromatin organisation > DNA methylation > RNA-directed DNA methylation (RdDM) pathway > RNA polymerase-IV-positioning factor (SHH) (4); Chromatin organisation > DNA methylation > RNA-directed DNA methylation (RdDM) pathway > endoribonuclease (DCL3) (2); Chromatin organisation > DNA methylation > RNA-directed DNA methylation (RdDM) pathway > ssRNA polymerase (RDR2) (1)

Chromatin organisation > DNA methylation > RNA-directed DNA methylation (RdDM) pathway > methyl-DNA-binding factor (SUVH2/9) (1):
- LOC103647308 (histone-lysine N-methyltransferase family member SUVH2)

Chromatin organisation > DNA methylation > RNA-directed DNA methylation (RdDM) pathway > RDR2-polymerase accessory protein (CLSY1/2) (1):
- LOC103633601 (SNF2 domain-containing protein CLASSY 1)

Chromatin organisation > DNA methylation > RNA-directed DNA methylation (RdDM) pathway > de novo DNA methylase (DRM) (1):
LOC541826

Chromatin organisation > DNA methylation > RNA-directed DNA methylation (RdDM) pathway > ribonuclease (RTL2) (1):
LOC100272891

Chromatin organisation > DNA methylation > RNA-directed DNA methylation (RdDM) pathway > siRNA-integrating factor (AGO) (4):
- LOC100217027 (uncharacterized LOC100217027)
- LOC100381552 (putative argonaute family protein)
- LOC100382704 (uncharacterized LOC100382704)
- LOC100383316 (argonaute104)

Chromatin organisation > DNA methylation > RNA-directed DNA methylation (RdDM) pathway > DNA methylation accessory complex (DDR) (3):
LOC103641317 LOC100277391 LOC100193778

Chromatin organisation > DNA methylation > RNA-directed DNA methylation (RdDM) pathway > non-canonical RdDM pathway (8):
LOC100194316, LOC103630728, LOC103643376, LOC100383767, LOC103626106, LOC103639609, LOC103642054, LOC103636656

Chromatin organisation > DNA methylation > RNA-directed DNA methylation (RdDM) pathway > downstream SUVH-DNAJ methylation reader complex (5):
- LOC100280164 (uncharacterized LOC100280164)
- LOC103650383 (histone-lysine N-methyltransferase, H3 lysine-9 specific SUVH1)
- LOC541980 (uncharacterized LOC541980)
- LOC542085 (uncharacterized LOC542085)
- LOC542102 (SET domain protein SDG111)

Chromatin organisation > DNA methylation > RNA-directed DNA methylation (RdDM) pathway > auxiliary factor (MORC) (8):
- LOC103638395 (Protein MICRORCHIDIA 6)
- LOC103651618 (protein MICRORCHIDIA 6)
- LOC100304405 (uncharacterized LOC100304405)
- LOC103651104 (protein MICRORCHIDIA 6)
- LOC100217197 (uncharacterized LOC100217197)
- LOC103636574 (protein MICRORCHIDIA 6)
- LOC100216876 (uncharacterized LOC100216876)
- LOC103638793 (MORC family CW-type zinc finger protein 3)

Chromatin organisation > DNA methylation > RNA-directed DNA methylation (RdDM) pathway > stabilization factor (SGS3) (3):
- Zm00001eb124010
- LOC103650615 (protein SUPPRESSOR OF GENE SILENCING 3 homolog)
- LOC100037819 (ragged seedling 1)

Chromatin organisation > DNA methylation > RNA-directed DNA methylation (RdDM) pathway > regulatory protein (IDN/IDP) (7):
- LOC103634825 (factor of DNA methylation 1)
- LOC100382110 (putative XH domain family protein)
- LOC109941554 (protein INVOLVED IN DE NOVO 2)
- LOC103643660 (factor of DNA methylation 1)
- LOC100383007 (putative XH domain family protein)
- LOC100279850 (uncharacterized LOC100279850)
- LOC103649779 (factor of DNA methylation 1)

Chromatin organisation > DNA methylation > RNA-directed DNA methylation (RdDM) pathway > RNA polymerase-V auxiliary factor (KTF1/SPT5L) (2):
LOC103635834 LOC103631592

Chromatin organisation > DNA methylation > RNA-directed DNA methylation (RdDM) pathway > RNA polymerase-IV/V auxiliary factor (RDM4) (1):
- LOC100193832 (uncharacterized LOC100193832)

Chromatin organisation > DNA methylation > RNA-directed DNA methylation (RdDM) pathway > RNA polymerase-IV-positioning factor (SHH) (4):
LOC100273133 LOC103638385 LOC100279552 LOC100192562

Chromatin organisation > DNA methylation > RNA-directed DNA methylation (RdDM) pathway > endoribonuclease (DCL3) (2):
- LOC103643440 (endoribonuclease Dicer homolog 3b)
- LOC100279204 (dicer-like 104)

Chromatin organisation > DNA methylation > RNA-directed DNA methylation (RdDM) pathway > ssRNA polymerase (RDR2) (1):
- LOC100502460 (RNA-dependent DNA polymerase)
